Agmatine biosynthesis in Pseudofulvimonas gallinarii

Class: Amine and polyamine biosynthesis. Proteins placed by automatic annotation (unreviewed entries).

Sub-pathway: agmatine from L-arginine
Step 1 of 1: arginine decarboxylase (EC 4.1.1.19). Genes: speA (EDC25_11055, A0A4S3KV79)
  L-arginine + H(+) = agmatine + CO2 [RHEA:17641]
